Organism: Prunella fulvescens. Proteins placed by automatic annotation (unreviewed entries).

Sub-pathway: N-acetyl-alpha-D-glucosamine 1-phosphate from alpha-D-glucosamine 6-phosphate (route I)
Step 1 of 2: glucosamine-phosphate N-acetyltransferase (EC 2.3.1.4). Genes: Gnpnat1 (PRUFUL_R11052, A0A7L3ADP0)
  D-glucosamine 6-phosphate + acetyl-CoA = N-acetyl-D-glucosamine 6-phosphate + CoA + H(+) [RHEA:10292]
Step 2 of 2: phosphoacetylglucosamine mutase (EC 5.4.2.3). Genes: Pgm3 (PRUFUL_R03630, A0A7L3A8H7)
  N-acetyl-alpha-D-glucosamine 1-phosphate = N-acetyl-D-glucosamine 6-phosphate [RHEA:23804]

Sub-pathway: alpha-D-glucosamine 6-phosphate from D-fructose 6-phosphate
Step 1 of 1: glutamine--fructose-6-phosphate transaminase (isomerizing) (EC 2.6.1.16). Genes: Gfpt2 (PRUFUL_R07052, A0A7L2ZNA1)
  D-fructose 6-phosphate + L-glutamine = D-glucosamine 6-phosphate + L-glutamate [RHEA:13237]

Pathway: UDP-N-acetyl-alpha-D-glucosamine biosynthesis (nucleotide-sugar biosynthesis) in Prunella fulvescens.
